Organism: Schrenkiella parvula
Source: MapMan bin assignment (PLAZA 5.0)

Genes assigned to this bin (1):
- Sp6g24590

MapMan bin: Protein translocation > nucleus > nucleocytoplasmic transport > cargo receptor activities > import karyopherin (IMB3)
Identifier: 23.5.1.2.4
Parent bin: Protein translocation > nucleus > nucleocytoplasmic transport > cargo receptor activities
